61621 (GEMsforTrophicLevels): ROS detoxification
Organism: Rhinopithecus bieti
9 reactions and 3 genes.

1. HMR_3960, EC 1.15.1.1
   2 H+ + 2 O2- => H2O2 + O2  (cytosol)
   Genes: SOD1 or SOD2
   Evidence: PMID 17603022, 6240978, 7876265

2. HMR_3980, EC 1.11.1.6
   2 H2O2 => 2 H2O + O2  (cytosol)
   Genes: CAT
   Evidence: PMID 12054464, 1657986

3. HMR_3982, EC 1.11.1.6
   2 H2O2 => 2 H2O + O2  (mitochondria)
   Genes: CAT
   Evidence: PMID 12054464, 1657986

4. HMR_4767, EC 2.4.1.95
   bilirubin + bilirubin-bisglucuronoside => 2 bilirubin-monoglucuronoside  (endoplasmic reticulum)

5. HMR_6608
   hydroxide <=> hydroxyl radical  (cytosol)

6. HMR_8410, EC 1.15.1.1
   2 H+ + 2 O2- => H2O2 + O2  (mitochondria)
   Genes: SOD2

7. HMR_8413, EC 1.15.1.1
   2 H+ + 2 O2- => H2O2 + O2  (nucleus)
   Genes: SOD1

8. HMR_8415, EC 1.15.1.1
   2 H+ + 2 O2- => H2O2 + O2  (peroxisome)
   Genes: SOD1

9. Catalase (CATr)
   2 H2O2 => 2 H2O + O2  (endoplasmic reticulum)

Genes: SOD1, SOD2, CAT